Heme O biosynthesis in Haloarchaeobius iranensis

Class: Porphyrin-containing compound metabolism. Proteins placed by automatic annotation (unreviewed entries).

Sub-pathway: heme O from protoheme
Step 1 of 1: heme o synthase (EC 2.5.1.141). Genes: ctaB (SAMN05192554_10231, A0A1G9SYM1), ctaB (SAMN05192554_10418, A0A1G9UA25)
  heme b + (2E,6E)-farnesyl diphosphate + H2O = Fe(II)-heme o + diphosphate [RHEA:28070]
